A KEGG organism pathway
Organism: Prochlorococcus sp. MIT 0604 (Prokaryotes > Bacteria > Cyanobacteriota > Prochlorococcus)
The steps and any description are KEGG's general ones. This genome's genes are matched to them by orthology.

[Reaction sequence 1 (genes listed for only part of it)]
1. D-Glyceraldehyde 3-phosphate + Pyruvate <=> 1-Deoxy-D-xylulose 5-phosphate. Pyruvate + D-Glyceraldehyde 3-phosphate <=> 1-Deoxy-D-xylulose 5-phosphate + CO2 (R05636, EC 2.2.1.7). Catalysed by 1-deoxy-D-xylulose-5-phosphate synthase: EW14_0985.
2. 1-Deoxy-D-xylulose 5-phosphate => 2-C-Methyl-D-erythritol 4-phosphate. 2-C-Methyl-D-erythritol 4-phosphate + NADP+ <=> 1-Deoxy-D-xylulose 5-phosphate + NADPH + H+ (R05688, EC 1.1.1.267). Catalysed by 1-deoxy-D-xylulose-5-phosphate reductoisomerase: EW14_1374.
3. 2-C-Methyl-D-erythritol 4-phosphate => 4-(Cytidine 5'-diphospho)-2-C-methyl-D-erythritol. 2-C-Methyl-D-erythritol 4-phosphate + CTP <=> 4-(Cytidine 5'-diphospho)-2-C-methyl-D-erythritol + Diphosphate (R05633, EC 2.7.7.60). Catalysed by 2-C-methyl-D-erythritol 4-phosphate cytidylyltransferase: EW14_0497.
4. 4-(Cytidine 5'-diphospho)-2-C-methyl-D-erythritol => 2-Phospho-4-(cytidine 5'-diphospho)-2-C-methyl-D-erythritol. 4-(Cytidine 5'-diphospho)-2-C-methyl-D-erythritol + ATP <=> 2-Phospho-4-(cytidine 5'-diphospho)-2-C-methyl-D-erythritol + ADP (R05634, EC 2.7.1.148). Catalysed by 4-diphosphocytidyl-2-C-methyl-D-erythritol kinase: EW14_0958.
5. 2-Phospho-4-(cytidine 5'-diphospho)-2-C-methyl-D-erythritol => 2-C-Methyl-D-erythritol 2,4-cyclodiphosphate. 2-Phospho-4-(cytidine 5'-diphospho)-2-C-methyl-D-erythritol <=> 2-C-Methyl-D-erythritol 2,4-cyclodiphosphate + CMP (R05637, EC 4.6.1.12). Catalysed by 2-C-methyl-D-erythritol 2,4-cyclodiphosphate synthase: EW14_1579.
6. 2-C-Methyl-D-erythritol 2,4-cyclodiphosphate => 1-Hydroxy-2-methyl-2-butenyl 4-diphosphate. 2-C-Methyl-D-erythritol 2,4-cyclodiphosphate + 2 Reduced ferredoxin <=> 1-Hydroxy-2-methyl-2-butenyl 4-diphosphate + H2O + 2 Oxidized ferredoxin (R08689, EC 1.17.7.1). Catalysed by (E)-4-hydroxy-3-methylbut-2-enyl-diphosphate synthase: EW14_0750. Alternatively: 1-Hydroxy-2-methyl-2-butenyl 4-diphosphate + H2O + Oxidized flavodoxin <=> 2-C-Methyl-D-erythritol 2,4-cyclodiphosphate + Reduced flavodoxin (R10859, EC 1.17.7.3). Catalysed by (E)-4-hydroxy-3-methylbut-2-enyl-diphosphate synthase: EW14_0750.
7. 1-Hydroxy-2-methyl-2-butenyl 4-diphosphate => Isopentenyl diphosphate. 1-Hydroxy-2-methyl-2-butenyl 4-diphosphate + 2 Reduced ferredoxin + 2 H+ <=> Isopentenyl diphosphate + 2 Oxidized ferredoxin + H2O (R05884, EC 1.17.7.4). Catalysed by 4-hydroxy-3-methylbut-2-en-1-yl diphosphate reductase: EW14_0308.
8. Isopentenyl diphosphate <=> Dimethylallyl diphosphate. Reaction R01123. No gene is listed for this step.

[Reaction sequence 2]
1. Dimethylallyl diphosphate + Isopentenyl diphosphate => Geranyl diphosphate. Dimethylallyl diphosphate + Isopentenyl diphosphate <=> Diphosphate + Geranyl diphosphate (R01658, EC 2.5.1.1). Catalysed by geranylgeranyl diphosphate synthase, type II: EW14_1210.
2. Geranyl diphosphate + Isopentenyl diphosphate => trans,trans-Farnesyl diphosphate. Geranyl diphosphate + Isopentenyl diphosphate <=> Diphosphate + trans,trans-Farnesyl diphosphate (R02003, EC 2.5.1.10). Catalysed by geranylgeranyl diphosphate synthase, type II: EW14_1210.
3. trans,trans-Farnesyl diphosphate + Isopentenyl diphosphate => Geranylgeranyl diphosphate. trans,trans-Farnesyl diphosphate + Isopentenyl diphosphate <=> Diphosphate + Geranylgeranyl diphosphate (R02061, EC 2.5.1.29). Catalysed by geranylgeranyl diphosphate synthase, type II: EW14_1210.

[Further reactions]
* 1-Hydroxy-2-methyl-2-butenyl 4-diphosphate => Dimethylallyl diphosphate. Dimethylallyl diphosphate + 2 Oxidized ferredoxin + H2O <=> 1-Hydroxy-2-methyl-2-butenyl 4-diphosphate + 2 Reduced ferredoxin + 2 H+ (R08210, EC 1.17.7.4). Catalysed by 4-hydroxy-3-methylbut-2-en-1-yl diphosphate reductase: EW14_0308.
* Geranyl diphosphate => all-trans-Nonaprenyl diphosphate. Geranyl diphosphate + 7 Isopentenyl diphosphate <=> all-trans-Nonaprenyl diphosphate + 7 Diphosphate (R09250, EC 2.5.1.84). Catalysed by all-trans-nonaprenyl-diphosphate synthase: EW14_0663.
* trans,trans-Farnesyl diphosphate => di-trans,poly-cis-Undecaprenyl diphosphate. trans,trans-Farnesyl diphosphate + 8 Isopentenyl diphosphate <=> di-trans,poly-cis-Undecaprenyl diphosphate + 8 Diphosphate (R06447, EC 2.5.1.31). Catalysed by undecaprenyl diphosphate synthase: EW14_1232.
* Geranylgeranyl diphosphate => Phytyl diphosphate. Geranylgeranyl diphosphate + 3 H+ + 3 NADPH <=> Phytyl diphosphate + 3 NADP+ (R02063, EC 1.3.1.83). Catalysed by geranylgeranyl diphosphate/geranylgeranyl-bacteriochlorophyllide a reductase: EW14_0849.
* Geranylgeranyl diphosphate => all-trans-Nonaprenyl diphosphate. Geranylgeranyl diphosphate + 5 Isopentenyl diphosphate <=> all-trans-Nonaprenyl diphosphate + 5 Diphosphate (R09251, EC 2.5.1.85). Catalysed by all-trans-nonaprenyl-diphosphate synthase: EW14_0663.

This pathway is Terpenoid backbone biosynthesis - Prochlorococcus sp. MIT 0604.
KEGG pathway prc00900
Class: Metabolism > Metabolism of terpenoids and polyketides
